Organism: Erigeron canadensis
Source: MapMan bin assignment (PLAZA 5.0)

Alpha-class (23):
ECA238G1403, ECA248G0406, ECA248G2187, ECA232G1096, ECA247G0256, ECA233G3907, ECA238G1349, ECA240G4503, ECA234G1944, ECA238G2474, ECA236G1082, ECA247G0703, ECA232G0505, ECA247G1688, ECA238G1074, ECA233G1195, ECA246G2592, ECA233G2647, ECA233G1059, ECA232G0463, ECA238G0455, ECA232G4676, ECA233G5922

Alpha-like-class (2):
ECA233G2573, ECA246G4093

Beta-class (1):
ECA233G6253

Beta-like-class (2):
ECA233G5116, ECA246G1502

MapMan bin: Cell wall organisation > cell wall proteins > expansin activities
Identifier: 21.4.2
Parent bin: Cell wall organisation > cell wall proteins
Child terms with annotated genes: Cell wall organisation > cell wall proteins > expansin activities > alpha-class expansin (23); Cell wall organisation > cell wall proteins > expansin activities > alpha-like-class expansin (2); Cell wall organisation > cell wall proteins > expansin activities > beta-class expansin (1); Cell wall organisation > cell wall proteins > expansin activities > beta-like-class expansin (2)
